Organism: Paenibacillus spiritus. Proteins placed by automatic annotation (unreviewed entries).

Sub-pathway: S-adenosyl-L-methionine from L-methionine
Step 1 of 1: methionine adenosyltransferase (EC 2.5.1.6). Genes: metK (F4V43_17240, A0A5J5FVV0)
  L-methionine + ATP + H2O = S-adenosyl-L-methionine + phosphate + diphosphate [RHEA:21080]

Pathway: S-adenosyl-L-methionine biosynthesis (amino-acid biosynthesis) in Paenibacillus spiritus.
